AMP biosynthesis via salvage pathway in Niallia alba

Class: Purine metabolism. Proteins placed by automatic annotation (unreviewed entries).

Sub-pathway: AMP from ADP
Step 1 of 1: adenylate kinase (EC 2.7.4.3). Genes: adk (HHU08_00845, A0A7Y0K534)
  AMP + ATP = 2 ADP [RHEA:12973]

Sub-pathway: AMP from adenine
Step 1 of 1: adenine phosphoribosyltransferase (EC 2.4.2.7). Genes: apt (HHU08_16595, A0A7Y0PNA0)
  AMP + diphosphate = 5-phospho-alpha-D-ribose 1-diphosphate + adenine [RHEA:16609]
